Organism: Oryza sativa ssp. japonica
Source: MapMan bin assignment (PLAZA 5.0)

Genes assigned to this bin (1):
- LOC9267647 (4-coumarate--CoA ligase-like 9)

MapMan bin: Cell wall organisation > sporopollenin > biosynthesis > acyl-CoA synthetase (ACS5)
Identifier: 21.8.1.3
Parent bin: Cell wall organisation > sporopollenin > biosynthesis
